Pathway: Folate biosynthesis - Nelumbo nucifera (sacred lotus)
KEGG pathway nnu00790
Organism: Nelumbo nucifera (sacred lotus) (Eukaryotes > Plants > Eudicots > Lotus family)
Genes are placed on KEGG's reference pathway by orthology. The organism may not use every step.
Class: Metabolism > Metabolism of cofactors and vitamins

## Tetrahydrofolate biosynthesis, GTP => THF (module M00126, complete in this genome)
1. GTP => Formamidopyrimidine nucleoside triphosphate. GTP + H2O <=> Formamidopyrimidine nucleoside triphosphate (R00428, EC 3.5.4.16). Catalysed by GTP cyclohydrolase IA: 104587520, 104594279.
2. Formamidopyrimidine nucleoside triphosphate => 2,5-Diaminopyrimidine nucleoside triphosphate. Formamidopyrimidine nucleoside triphosphate + H2O <=> 2,5-Diaminopyrimidine nucleoside triphosphate + Formate (R05046, EC 3.5.4.16). Catalysed by GTP cyclohydrolase IA: 104587520, 104594279.
3. 2,5-Diaminopyrimidine nucleoside triphosphate <=> 2,5-Diamino-6-(5'-triphosphoryl-3',4'-trihydroxy-2'-oxopentyl)-amino-4-oxopyrimidine (R05048, EC 3.5.4.16). Catalysed by GTP cyclohydrolase IA: 104587520, 104594279.
4. 2,5-Diamino-6-(5'-triphosphoryl-3',4'-trihydroxy-2'-oxopentyl)-amino-4-oxopyrimidine => 7,8-Dihydroneopterin 3'-triphosphate. 7,8-Dihydroneopterin 3'-triphosphate + H2O <=> 2,5-Diamino-6-(5'-triphosphoryl-3',4'-trihydroxy-2'-oxopentyl)-amino-4-oxopyrimidine (R04639, EC 3.5.4.16). Catalysed by GTP cyclohydrolase IA: 104587520, 104594279.
5. 7,8-Dihydroneopterin 3'-triphosphate => Dihydroneopterin phosphate. Reaction R04638. No gene is listed for this step.
6. Dihydroneopterin phosphate => 7,8-Dihydroneopterin. Reaction R04621. No gene is listed for this step.
  Alternative to steps 5-6: 7,8-Dihydroneopterin 3'-triphosphate => 7,8-Dihydroneopterin. 7,8-Dihydroneopterin 3'-triphosphate + 3 H2O <=> 7,8-Dihydroneopterin + 3 Orthophosphate (R04620, EC 3.1.3.1). Catalysed by alkaline phosphatase D: 104603847.
7. 7,8-Dihydroneopterin => 6-(Hydroxymethyl)-7,8-dihydropterin. 7,8-Dihydroneopterin <=> Glycolaldehyde + 6-(Hydroxymethyl)-7,8-dihydropterin (R03504, EC 4.1.2.25). Catalysed by 7,8-dihydroneopterin aldolase/epimerase/oxygenase: 104599574, 104606743.
8. 6-(Hydroxymethyl)-7,8-dihydropterin => 6-Hydroxymethyl-7,8-dihydropterin diphosphate. ATP + 6-(Hydroxymethyl)-7,8-dihydropterin <=> AMP + 6-Hydroxymethyl-7,8-dihydropterin diphosphate (R03503, EC 2.7.6.3). Catalysed by 2-amino-4-hydroxy-6-hydroxymethyldihydropteridine diphosphokinase / dihydropteroate synthase: 104590292, 104598169.
9. From the product of step 7: 6-(Hydroxymethyl)-7,8-dihydropterin => Dihydropteroate. 6-(Hydroxymethyl)-7,8-dihydropterin + 4-Aminobenzoate <=> Dihydropteroate + H2O (R03066, EC 2.5.1.15). Catalysed by 2-amino-4-hydroxy-6-hydroxymethyldihydropteridine diphosphokinase / dihydropteroate synthase: 104590292, 104598169.
10. From the product of step 8: 6-Hydroxymethyl-7,8-dihydropterin diphosphate => Dihydropteroate. 6-Hydroxymethyl-7,8-dihydropterin diphosphate + 4-Aminobenzoate <=> Diphosphate + Dihydropteroate (R03067, EC 2.5.1.15). Catalysed by 2-amino-4-hydroxy-6-hydroxymethyldihydropteridine diphosphokinase / dihydropteroate synthase: 104590292, 104598169.
11. Dihydropteroate => Dihydrofolate. ATP + Dihydropteroate + L-Glutamate <=> ADP + Orthophosphate + Dihydrofolate (R02237, EC 6.3.2.12, 6.3.2.17). Catalysed by folylpolyglutamate synthase: DFC (104589593), DFB (104597084); dihydrofolate synthase: GLA1 (104592271).
12. Dihydrofolate <=> Tetrahydrofolate. Tetrahydrofolate + NAD+ <=> Dihydrofolate + NADH + H+ (R00936, EC 1.5.1.3). Catalysed by dihydrofolate reductase / thymidylate synthase: 104595633. Alternatively: Tetrahydrofolate + NADP+ <=> Dihydrofolate + NADPH + H+ (R00939, EC 1.5.1.3). Catalysed by dihydrofolate reductase / thymidylate synthase: 104595633.

## Molybdenum cofactor biosynthesis, GTP => molybdenum cofactor (module M00880, complete in this genome)
1. GTP => (8S)-3',8-Cyclo-7,8-dihydroguanosine 5'-triphosphate. GTP + S-Adenosyl-L-methionine + Reduced acceptor <=> (8S)-3',8-Cyclo-7,8-dihydroguanosine 5'-triphosphate + 5'-Deoxyadenosine + L-Methionine + Acceptor (R09394, EC 4.1.99.22). Catalysed by GTP 3',8-cyclase: CNX2 (104603544).
2. (8S)-3',8-Cyclo-7,8-dihydroguanosine 5'-triphosphate => Precursor Z. (8S)-3',8-Cyclo-7,8-dihydroguanosine 5'-triphosphate + H2O <=> Precursor Z + Diphosphate (R11372, EC 4.6.1.17). Catalysed by cyclic pyranopterin monophosphate synthase: CNX3 (104601586).
3. Precursor Z => Molybdopterin. Precursor Z + 2 Thiocarboxy-[sulfur-carrier protein] <=> Molybdopterin + 2 Sulfur-carrier protein (R09395, EC 2.8.1.12). Catalysed by molybdopterin synthase catalytic subunit: 104594629.
4. Molybdopterin => Adenylated molybdopterin. ATP + Molybdopterin <=> Diphosphate + Adenylated molybdopterin (R09726, EC 2.7.7.75). Catalysed by gephyrin: B73 (104585609).
5. Adenylated molybdopterin => Molybdoenzyme molybdenum cofactor. Adenylated molybdopterin + Molybdate <=> Molybdoenzyme molybdenum cofactor + AMP + H2O (R09735, EC 2.10.1.1). Catalysed by gephyrin: B73.

## Further reactions
  GTP => 2,5-Diamino-6-(5-phospho-D-ribosylamino)pyrimidin-4(3H)-one. GTP + 4 H2O <=> Formate + 2,5-Diamino-6-(5-phospho-D-ribosylamino)pyrimidin-4(3H)-one + 2 Orthophosphate (R00425, EC 3.5.4.25). Catalysed by 3,4-dihydroxy 2-butanone 4-phosphate synthase / GTP cyclohydrolase II: RIBA3 (104599270), 104604300, 104608633.
  7,8-Dihydroneopterin => 7,8-Dihydroxanthopterin. 7,8-Dihydroneopterin + Oxygen <=> 7,8-Dihydroxanthopterin + Formate + Glycolaldehyde (R11037, EC 1.13.11.81). Catalysed by 7,8-dihydroneopterin aldolase/epimerase/oxygenase: 104599574, 104606743.
  7,8-Dihydroneopterin <=> 7,8-Dihydromonapterin (R11073, EC 5.1.99.8). Catalysed by 7,8-dihydroneopterin aldolase/epimerase/oxygenase: 104599574, 104606743.
  Dihydrofolate <=> Folate. Dihydrofolate + NAD+ <=> Folate + NADH + H+ (R02235, EC 1.5.1.3). Catalysed by dihydrofolate reductase / thymidylate synthase: 104595633.
  Folate => Tetrahydrofolate. Tetrahydrofolate + 2 NAD+ <=> Folate + 2 NADH + 2 H+ (R00937, EC 1.5.1.3). Catalysed by dihydrofolate reductase / thymidylate synthase: 104595633.
  Tetrahydrofolate <=> THF-L-glutamate. ATP + Tetrahydrofolate + L-Glutamate <=> ADP + Orthophosphate + THF-L-glutamate (R00942, EC 6.3.2.17). Catalysed by folylpolyglutamate synthase: DFC, DFB.
  Folate => Tetrahydrofolate. Tetrahydrofolate + 2 NADP+ <=> Folate + 2 NADPH + 2 H+ (R00940, EC 1.5.1.3). Catalysed by dihydrofolate reductase / thymidylate synthase: 104595633.
  Dihydrofolate <=> Folate. Dihydrofolate + NADP+ <=> Folate + NADPH + H+ (R02236, EC 1.5.1.3). Catalysed by dihydrofolate reductase / thymidylate synthase: 104595633.
  6-Pyruvoyltetrahydropterin => 6-Lactoyl-5,6,7,8-tetrahydropterin. 6-Lactoyl-5,6,7,8-tetrahydropterin + NADP+ <=> 6-Pyruvoyltetrahydropterin + NADPH + H+ (R04285, EC 1.1.1.184). Catalysed by carbonyl reductase 1: 104586992, 104598224, 104602854.
  4a-Hydroxytetrahydrobiopterin => Dihydrobiopterin. 4a-Hydroxytetrahydrobiopterin <=> Dihydrobiopterin + H2O (R04734, EC 4.2.1.96). Catalysed by 4a-hydroxytetrahydrobiopterin dehydratase: 104587686, 104609854.
  Sepiapterin => 7,8-Dihydrobiopterin. 7,8-Dihydrobiopterin + NADP+ <=> Sepiapterin + NADPH + H+ (R02975, EC 1.1.1.184). Catalysed by carbonyl reductase 1: 104586992, 104598224, 104602854.
  Molybdoenzyme molybdenum cofactor => Thio-molybdenum cofactor. Molybdoenzyme molybdenum cofactor + L-Cysteine + Reduced acceptor + H+ <=> Thio-molybdenum cofactor + L-Alanine + H2O + Acceptor (R11583, EC 2.8.1.9). Catalysed by molybdenum cofactor sulfurtransferase: ABA3 (104608087).
  Chorismate => 4-Amino-4-deoxychorismate. Chorismate + L-Glutamine <=> 4-Amino-4-deoxychorismate + L-Glutamate (R01716, EC 2.6.1.85). Catalysed by para-aminobenzoate synthetase: EMB1997 (104609050).
  4-Amino-4-deoxychorismate => 4-Aminobenzoate. 4-Amino-4-deoxychorismate <=> 4-Aminobenzoate + Pyruvate (R05553, EC 4.1.3.38). Catalysed by 4-amino-4-deoxychorismate lyase: 104592166, 104599458, 104599460.
  THF-polyglutamate <=> THF-polyglutamate. ATP + THF-polyglutamate(n) + L-Glutamate <=> ADP + Orthophosphate + THF-polyglutamate(n+1) (R04241, EC 6.3.2.17). Catalysed by folylpolyglutamate synthase: DFC, DFB.
  THF-polyglutamate => Tetrahydrofolate. THF-polyglutamate + (n-1) H2O <=> Tetrahydrofolate + (n-1) L-Glutamate (R04242, EC 3.4.19.9). Catalysed by gamma-glutamyl hydrolase: 104586570, 104591286.

## Other genes on the map
  [EC:3.1.3.1]

## Modules complete in this genome
  Tetrahydrofolate biosynthesis, GTP => THF (M00126)
  Molybdenum cofactor biosynthesis, GTP => molybdenum cofactor (M00880)
